# Protein export - Natrinema versiforme
KEGG pathway nvr03060
Organism: Natrinema versiforme (Prokaryotes > Archaea > Methanobacteriota > Natrinema)
Projected from a reference pathway through KEGG orthologs, so not all of it need apply to this organism.
Class: Genetic Information Processing > Folding, sorting and degradation

## Genes
  secY (FEJ81_04600): preprotein translocase subunit SecY [K03076]
  FEJ81_02150: preprotein translocase subunit SecD [K03072]
  FEJ81_02155: protein translocase subunit SecF [K03074]
  FEJ81_17805: signal recognition particle protein [K03106; EC 3.6.5.4]
  ffs (FEJ81_12615): signal recognition particle sRNA [K01983]
  ftsY (FEJ81_18030): signal recognition particle-docking protein FtsY [K03110]
  FEJ81_08985: protein translocase SEC61 complex subunit gamma [K07342]
  FEJ81_10475: signal recognition particle protein Srp19 [K03105]
  FEJ81_00940: arsenic-transporting ATPase [K01551; EC 7.3.2.7, 7.3.-.-]
  FEJ81_05530: ArsA family ATPase [K01551; EC 7.3.2.7, 7.3.-.-]
  FEJ81_07355: arsenic-transporting ATPase [K01551; EC 7.3.2.7, 7.3.-.-]
  tatA (FEJ81_12170): twin-arginine translocase TatA/TatE family subunit [K03116]
  FEJ81_00750: translocase [K03118]
  FEJ81_00755: preprotein translocase subunit TatC [K03118]
  FEJ81_00020: S26 family signal peptidase [K13280; EC 3.4.21.89]
  FEJ81_00025: S26 family signal peptidase [K13280; EC 3.4.21.89]
  FEJ81_01775: signal peptidase I [K13280; EC 3.4.21.89]
